Pathway: Exopolysaccharide biosynthesis - Macrococcus brunensis
KEGG pathway mbru00543
Organism: Macrococcus brunensis (Prokaryotes > Bacteria > Bacilli > Macrococcus)
Derived from the reference map by orthology, which does not show that the pathway is active here.
Class: Metabolism > Glycan biosynthesis and metabolism

Genes:
  MGG13_03195: undecaprenyl/decaprenyl-phosphate alpha-N-acetylglucosaminyl 1-phosphate transferase [K02851; EC 2.7.8.33, 2.7.8.35]
  cysE (MGG13_10650): serine O-acetyltransferase [K00640; EC 2.3.1.30]
